One subsystem of EMBL GEMs Scytonema hofmanni UTEX 2349, a genome-scale metabolic model of Scytonema hofmanni UTEX 2349: 23 reactions and 34 genes.
The model file names no subsystems; reactions are grouped by the subsystem or pathway that their identifiers have in BiGG, VMH, KEGG or MetaCyc, so a group may be only a fragment of its pathway.

reaction | equation | compartment | EC | gene rule | PMID
Alcohol dehydrogenase (ethanol, NADP) | Ethanol + NADP+ ⇌ Acetaldehyde + H+ + NADPH | cytosol | 1.1.1.1, 1.1.1.184, 1.1.1.2 | WP_029632527.1 | -
Enolase | D-Glycerate 2-phosphate ⇌ H2O + Phosphoenolpyruvate | cytosol | 4.2.1.11 | WP_029637306.1 | -
Pyruvate kinase | ADP + H+ + Phosphoenolpyruvate → ATP + Pyruvate | cytosol | 2.7.1.40 | WP_029633808.1 or WP_029634738.1 | -
Pyruvate dehydrogenase | CoA + NAD+ + Pyruvate → Acetyl-CoA + CO2 + NADH | cytosol | 2.3.1.12 | WP_029634133.1 and WP_029637546.1 and WP_072022146.1 | -
Pyruvate-ferredoxin oxidoreductase | CoA + Pyruvate + 2 Oxidized ferredoxin → Acetyl-CoA + CO2 + H+ + 2 Reduced ferredoxin | cytosol | 1.2.7.1, 1.2.7.11 | WP_029633601.1 | -
Phosphoenolpyruvate synthase | ATP + H2O + Pyruvate → AMP + 2 H+ + Phosphoenolpyruvate + Phosphate | cytosol | 2.7.9.2 | WP_029632319.1 or WP_029632963.1 or WP_029635795.1 or WP_029636750.1 | -
Fructose-bisphosphate aldolase | D-Fructose 1,6-bisphosphate ⇌ Dihydroxyacetone phosphate + Glyceraldehyde 3-phosphate | cytosol | 4.1.2.13 | WP_029631980.1 or WP_029635776.1 | -
Triose-phosphate isomerase | Dihydroxyacetone phosphate ⇌ Glyceraldehyde 3-phosphate | cytosol | 5.3.1.1 | WP_029634708.1 | -
Glyceraldehyde-3-phosphate dehydrogenase | Glyceraldehyde 3-phosphate + NAD+ + Phosphate ⇌ 3-Phospho-D-glyceroyl phosphate + H+ + NADH | cytosol | 1.2.1.59 | WP_029634740.1 | -
Glyceraldehyde-3-phosphate dehydrogenase (NAD(P)+) (phosphorylating) | 3-Phospho-D-glyceroyl phosphate + H+ + NADPH → Glyceraldehyde 3-phosphate + NADP+ + Phosphate | cytosol | 1.2.1.59 | WP_029637377.1 | -
Phosphoglycerate kinase | 3-Phospho-D-glycerate + ATP ⇌ 3-Phospho-D-glyceroyl phosphate + ADP | cytosol | 2.7.2.3 | WP_029637902.1 | -
Fructose-bisphosphatase | D-Fructose 1,6-bisphosphate + H2O → D-Fructose 6-phosphate + Phosphate | cytosol | 3.1.3.11 | WP_029632823.1 or WP_029634313.1 | -
Glucose 6 phosphate isomerase | Beta D glucose 6 phosphate ⇌ D-Fructose 6-phosphate | cytosol | 5.3.1.9 | WP_029634654.1 | -
Glucose-6-phosphate isomerase | D-Glucose 6-phosphate ⇌ D-Fructose 6-phosphate | cytosol | 5.3.1.9 | WP_029634654.1 | -
Glucose-1-phosphatase | D-Glucose 1-phosphate + H2O → D-Glucose + Phosphate | periplasm | 3.1.3.10 | WP_029636857.1 | -
Phosphoglycerate mutase | D-Glycerate 2-phosphate ⇌ 3-Phospho-D-glycerate | cytosol | 5.4.2.12 | WP_029632357.1 or WP_029637705.1 or WP_029638281.1 or WP_051503129.1 | -
Glucose-6-phosphate phosphatase | D-Glucose 6-phosphate + H2O → D-Glucose + Phosphate | cytosol | 3.1.3.9 | WP_029632306.1 | -
Hexokinase (D-glucose:ATP) | ATP + D-Glucose → ADP + D-Glucose 6-phosphate + H+ | cytosol | 2.7.1.2 | WP_029632874.1 or WP_029635214.1 | -
1,4-alpha-glucan branching enzyme (glycogen -> bglycogen) | Glycogen → Branching glycogen | cytosol | 2.4.1.18 | WP_029633267.1 | -
Glycogen debranching enzyme (bglycogen -> glycogen) | Branching glycogen → Glycogen | cytosol | 2.4.1.18 | - | -
Glycogen phosphorylase | Glycogen + Phosphate → D-Glucose 1-phosphate | cytosol | - | WP_029633267.1 or WP_029634551.1 or WP_029636848.1 | -
Glucose-1-phosphate adenylyltransferase | ATP + D-Glucose 1-phosphate + H+ → ADPglucose + Diphosphate | cytosol | 2.7.7.27 | WP_029636857.1 | -
Glycogen synthase (ADPGlc) | ADPglucose → ADP + Glycogen + H+ | cytosol | 2.4.1.21 | WP_029632162.1 or WP_084763202.1 | -

Genes: WP_029632527.1, WP_029637306.1, WP_029631980.1, WP_029635776.1, WP_029632823.1, WP_029634313.1, WP_029636857.1, WP_029634654.1, WP_029632306.1, WP_029634740.1, WP_029637377.1, WP_029633267.1, WP_029634551.1, WP_029636848.1, WP_029632162.1, WP_084763202.1, WP_029632874.1, WP_029635214.1, WP_029634133.1, WP_029637546.1, WP_072022146.1, WP_029637902.1, WP_029632357.1, WP_029637705.1, WP_029638281.1, WP_051503129.1, WP_029633601.1, WP_029632319.1, WP_029632963.1, WP_029635795.1, WP_029636750.1, WP_029633808.1, WP_029634738.1, WP_029634708.1

Subsystem: Glycolysis / Gluconeogenesis